A KEGG organism pathway
Organism: Zonotrichia leucophrys gambelii (white-crowned sparrow) (Eukaryotes > Animals > Birds > Passeriformes)
Projected from a reference pathway through KEGG orthologs, so not all of it need apply to this organism.
Only part of this genome's gene assignments is listed here.

[Interactions and regulation (reference wiring, genes placed by orthology)]
- ATM phosphorylates BRCA1.
- BRCA1 binds BRIP1, BARD1, RBBP8, PALB2 and ABRAXAS1.
- BRCA1 is linked to BRCA2 and SEM1 (relation type not given).
- RBBP8 binds MRE11.
- BRIP1 binds TOPBP1.
- BRCA2 binds SEM1.
- PALB2 binds BRCA2.
- RAD50 binds MRE11 and RBBP8.
- RAD50 is linked to NBN (relation type not given).
- BABAM1 binds BABAM2, BRCC3 and ABRAXAS1.
- BABAM1 is linked to UIMC1 (relation type not given).
- SYCP3 inhibits BRCA2.

[Genes]
- PNPT1 (135446154): polyribonucleotide nucleotidyltransferase [K00962; EC 2.7.7.8]
- CDK1 (135449431): cyclin-dependent kinase 1 [K02087; EC 2.7.11.22, 2.7.11.23]
- CDK2 (135459090): cyclin-dependent kinase 2 [K02206; EC 2.7.11.22]
- MCM5 (135457600): DNA replication licensing factor MCM5 [K02209; EC 5.6.2.3]
- MCM4 (135444423): DNA replication licensing factor MCM4 [K02212; EC 5.6.2.3]
- CHEK1 (135457438): serine/threonine-protein kinase CHEK1 [K02216; EC 2.7.11.1]
- POLD2 (135457026): DNA polymerase delta subunit 2 [K02328]
- MCM2 (135453379): DNA replication licensing factor MCM2 [K02540; EC 5.6.2.3]
- MCM3 (135445167): DNA replication licensing factor MCM3 [K02541; EC 5.6.2.3]
- MCM6 (135450173): DNA replication licensing factor MCM6 [K02542; EC 5.6.2.3]
- RAD1 (135459787): cell cycle checkpoint protein [K02830; EC 3.1.11.2]
- TOP3A (135454342): DNA topoisomerase III [K03165; EC 5.6.2.1]
- TOP3B (135454691): DNA topoisomerase III [K03165; EC 5.6.2.1]
- POLD3 (135455676): DNA polymerase delta subunit 3 [K03504]
- POLD4 (135448395): DNA polymerase delta subunit 4 [K03505]
- TP53 (135460545): LOW QUALITY PROTEIN: cellular tumor antigen p53 [K04451]
- RAD51 (135448218): DNA repair protein RAD51 [K04482]
- ATM (135450162): serine-protein kinase ATM isoform X1 [K04728; EC 2.7.11.1]
- ATR (135451487): serine/threonine-protein kinase ATR [K06640; EC 2.7.11.1]
- CHEK2 (135454556): serine/threonine-protein kinase CHEK2 [K06641; EC 2.7.11.1]
- RAD17 (135459875): cell cycle checkpoint protein [K06662]
- RPA1 (135455874): replication factor A1 [K07466]
- MLH1 (135443973): DNA mismatch repair protein MLH1 [K08734]
- MSH6 (135446010): DNA mismatch repair protein MSH6 [K08737]
- BRCA2 (135449392): breast cancer type 2 susceptibility protein isoform X1 [K08775]
- MUS81 (135460293): crossover junction endonuclease MUS81 [K08991; EC 3.1.22.-]
- SLX4 (135454144): structure-specific endonuclease subunit SLX4 (BTB/POZ domain-containing protein 12) [K10484]
- UBE2N (135442347): ubiquitin-conjugating enzyme E2 N [K10580; EC 2.3.2.23]
- HERC2 (135446888): E3 ubiquitin-protein ligase HERC2 isoform X1 [K10595; EC 2.3.2.26]
- BRCA1 (135458534): breast cancer type 1 susceptibility protein isoform X1 [K10605; EC 2.3.2.27]
- RAD18 (135453255): E3 ubiquitin-protein ligase RAD18 [K10627; EC 2.3.2.27]
- RNF8 (135445809): E3 ubiquitin-protein ligase RNF8 [K10667; EC 2.3.2.27]
- BARD1 (135450596): BRCA1-associated RING domain protein 1 [K10683]
- UBE2V2 (135444424): ubiquitin-conjugating enzyme E2 variant [K10704]
- UBE2V1 (135456096): ubiquitin-conjugating enzyme E2 variant [K10704]
- TOPBP1 (135443919): topoisomerase (DNA) II binding protein 1 [K10728]
- RPA2 (135457118): replication factor A2 [K10739]
- RPA3 (135443762): replication factor A3 [K10740]
- DNA2 (135449522): DNA replication ATP-dependent helicase/nuclease Dna2 [K10742; EC 5.6.2.3, 3.1.-.-]
- EXO1 (135445634): exonuclease 1 [K10746; EC 3.1.-.-]
- MRE11 (135450529): double-strand break repair protein MRE11 [K10865]
- RAD50 (135453727): DNA repair protein RAD50 [K10866; EC 3.6.-.-]
- NBN (135444608): nibrin [K10867]
- RAD51B (135448077): RAD51-like protein 1 [K10869]
- RAD51C (135455748): RAD51-like protein 2 [K10870]
- RAD51D (135455844): RAD51-like protein 3 [K10871]
- RAD52 (135456405): DNA repair and recombination protein RAD52 [K10873]
- RAD54L (135450832): DNA repair and recombination protein RAD54 and RAD54-like protein [K10875; EC 5.6.2.-]
- RAD54B (135444591): DNA repair and recombination protein RAD54B [K10877; EC 5.6.2.-]
- XRCC2 (135443572): DNA-repair protein XRCC2 [K10879]
- XRCC3 (135448226): DNA-repair protein XRCC3 [K10880]
- SEM1 (135443751): 26 proteasome complex subunit DSS1 [K10881]
- FANCM (135449238): fanconi anemia group M protein [K10896]
- PALB2 (135453989): partner and localizer of BRCA2 [K10897]
- WRN (135446900): werner syndrome ATP-dependent helicase [K10900; EC 5.6.2.4]
- BLM (135452431): bloom syndrome protein [K10901; EC 5.6.2.4]
- RECQL5 (135455465): ATP-dependent DNA helicase Q5 [K10902; EC 5.6.2.4]
- HUS1 (135444022): HUS1 checkpoint protein [K10903]
- ATRIP (135453099): ATR interacting protein [K10905]
- RMI1 (135459331): RecQ-mediated genome instability protein 1 [K10990]
- RAD9A (135448985): cell cycle checkpoint control protein RAD9A [K10994; EC 3.1.11.2]
- RTEL1 (135456276): regulator of telomere elongation helicase 1 isoform X1 [K11136; EC 5.6.2.3]
- 135442410: histone H2A-IV [K11251]
- 135442412: histone H2A.J [K11251]
- 135442413: histone H2A [K11251]
- 135442414: histone H2A-IV [K11251]
- 135442415: histone H2A-IV-like [K11251]
- 135442416: histone H2A-IV-like [K11251]
- 135442417: histone H2A type 2-C [K11251]
- 135442419: histone H2A type 2-C [K11251]
- 135442420: histone H2A-IV-like [K11251]
- 135442421: histone H2A-IV [K11251]
- 135446628: histone H2A-beta, sperm-like [K11251]
- 135447341: histone H2A.Z isoform X1 [K11251]
- 135449594: core histone macro-H2A.2 [K11251]
- 135453348: histone H2A type 2-B [K11251]
- 135453893: core histone macro-H2A.1 isoform X1 [K11251]
- 135456983: histone H2A.V [K11251]
- 135457548: histone H2A [K11251]
- PDS5A (135446489): sister chromatid cohesion protein PDS5 homolog A isoform X1 [K11267]
- PDS5B (135449378): sister chromatid cohesion protein PDS5 homolog B isoform X1 [K11267]
- 135442399: histone H1.03-like [K11275]
- 135442400: histone H1.11L-like [K11275]
- 135442401: histone H1.10 [K11275]
- 135442402: histone H1.01 [K11275]
- 135442403: histone H1 [K11275]
- 135453147: histone H1.10 [K11275]
- 135453419: histone H1-like [K11275]
- 135457490: histone H5 [K11275]
- 135458468: histone H1.11L-like [K11275]
- BRCC3 (135447925): lys-63-specific deubiquitinase BRCC36 [K11864; EC 3.4.19.-]
- BABAM2 (135445833): BRISC and BRCA1-A complex member 2 [K12173]
- SLX1A (135441483): structure-specific endonuclease subunit SLX1 [K15078; EC 3.6.1.-]
- PIF1 (135450976): ATP-dependent DNA helicase PIF1 [K15255; EC 5.6.2.3]
- GEN1 (135445384): holliday junction resolvase GEN1/YEN1 [K15338; EC 3.1.-.-]
- BRIP1 (135455855): fanconi anemia group J protein [K15362; EC 5.6.2.3]
- RMI2 (135454013): RecQ-mediated genome instability protein 2 [K15365]
- PIAS4 (135458841): E3 SUMO-protein ligase PIAS4 [K16065; EC 2.3.2.27]
- SYCP3 (135460416): synaptonemal complex protein 3 [K19528]
- RBBP8 (135443278): DNA endonuclease RBBP8 [K20773; EC 3.1.-.-]
- ABRAXAS1 (135446850): BRCA1-A complex subunit Abraxas [K20774]
- UIMC1 (135453498): BRCA1-A complex subunit RAP80 [K20775]
- BABAM1 (135458829): BRISC and BRCA1-A complex member 1 isoform X1 [K20776]
- RNF168 (135451806): E3 ubiquitin-protein ligase RNF168 [K20779; EC 2.3.2.31]
- TP53BP1 (135452084): tumor suppressor p53-binding protein 1 [K20915]
- NSMCE2 (135444669): E3 SUMO-protein ligase NSE2 [K22756; EC 2.3.2.-]
- FIGNL1 (135444227): fidgetin-like protein 1 [K22766; EC 5.6.2.-]
- SMC5 (135459631): structural maintenance of chromosomes protein 5 [K22803]
- SMC6 (135445383): structural maintenance of chromosomes protein 6 [K22804]
- SPIDR (135444420): DNA repair-scaffolding protein [K22806]
- NSMCE1 (135454346): non-structural maintenance of chromosomes element 1 [K22817; EC 2.3.2.27]
- 135460325: non-structural maintenance of chromosomes element 3 [K22823]
- NSMCE4A (135449313): non-structural maintenance of chromosomes element 4 [K22825]
- ZSWIM7 (135455712): zinc finger SWIM domain-containing protein 7 [K25770]

This pathway is Homologous recombination - Zonotrichia leucophrys gambelii (white-crowned sparrow).
KEGG pathway zle03440
Class: Genetic Information Processing > Replication and repair
